glycerol degradation I

Organism: Elaeis guineensis
Source: OilpalmCyc enzyme list, placed on PMN pathways by enzyme name (computationally predicted pathway/genome database)

Identifier: PWY-4261
Pathway class: Glycerol Degradation
Linked pathways: glycerone phosphate -> gluconeogenesis I -> Glycolysis
Evidence in the reference record: experimental

Summary (from the reference record of this pathway):
In higher plants, the primary seed storage reserve is triacylglycerol. During seed germination, triacylglycerol is broken down to fatty acids and glycerol. Fatty acids are converted to sucrose via glyoxylate cycle to support seedling growth. Radio tracer experiments have also demonstrated that glycerol can be converted to sucrose as well. The contribution of carbon stored as glycerol is relatively small, being estimated of 5% of the total carbon. Two possible routes of glycerol catabolism have been proposed. In the first pathway, glycerol is phosphorylated to glycerol-3-phosphate by glycerol kinase, and then converted to dihydroxyacetone phosphate by glycerol-3-phosphate dehydrogenase. In the second pathway, glycerol is coverted to dihydroxyacetone by NAD-dependent glycerol dehydrogenase, and then phosphorylated to dihydroxyacetone phosphate by dihydroxyacetone kinase. The assertion of the first pathway, not the second pathway, in plants is supported by the following evidence: glycerol kinase and glycerol-3-phosphate dehydrogenase activities are detected in germinating seeds, whereas NAD-dependent glycerol dehydrogenase activity is not; the highest expression of the glycerol kinase and the FAD-dependent glycerol-3-phosphate dehydrogenase genes are detected during seed germination; the glycerol kinase mutant, gli1, of Arabidopsis is disrupted in glycerol catabolism and accumulates glycerol. It is worth noting that, in addition to the mitochondrial FAD-dependent glycerol-3-phosphate dehydrogenase, plants also have cytosolic and plastidial NAD-dependent glycerol-3-phosphate dehydrogenase that can convert glycerol-3-phosphate to dihydroxyacetone phosphate. But the NAD-dependent glycerol-3-phosphate dehydrogenase is unlikely to be involved in glycerol degradation since the equilibrium constant favors the synthesis of glycerol-3-phosphate. The product of glycerol degradation, dihydroxyacetone phosphate, can be converted to sugars via gluconeogenesis.

Reactions in order:
1. glycerol [out] => glycerol [in] (TRANS-RXN-131; location: inner membrane (sensu Gram-negative Bacteria))
   no enzyme is linked to this step in the database
2. glycerol + ATP => H+ + sn-glycerol 3-phosphate + ADP (EC 2.7.1.30; GLYCEROL-KIN-RXN)
   enzyme: glycerol kinase, encoded by p5.00_sc30780_p0001, p5.00_sc00376_p0006, p5.00_sc00005_p0014
3. an electron-transfer quinone + sn-glycerol 3-phosphate [in] => an electron-transfer quinol + glycerone phosphate [in] (EC 1.1.5.3; RXN-15745; location: inner membrane (sensu Gram-negative Bacteria))
   no enzyme is linked to this step in the database

Genes (3): p5.00_sc30780_p0001, p5.00_sc00376_p0006, p5.00_sc00005_p0014
